Glycerol degradation via glycerol kinase pathway in Streptomyces bungoensis

Class: Polyol metabolism. Proteins placed by automatic annotation (unreviewed entries).

Sub-pathway: sn-glycerol 3-phosphate from glycerol
Step 1 of 1: glycerol kinase (EC 2.7.1.30). Genes: glpK (AQJ66_36310, A0A101SJ61), glpK (AQJ66_25655, A0A101SUY0), glpK (AQJ66_15445, A0A124I3Z9)
  glycerol + ATP = sn-glycerol 3-phosphate + ADP + H(+) [RHEA:21644]
